Heme biosynthesis in Lacticaseibacillus rhamnosus GG ATCC 53103

Genome GCF_000011045.1 (Bacilli); 4 of 14 orthologous groups present.

- GlnS, Glutamyl-tRNA synthetase (COG0008; EC 6.1.1.17): LRHM_RS11145 (WP_005686122.1, 497 aa)
  tRNA(Glu) + L-glutamate + ATP = L-glutamyl-tRNA(Glu) + AMP + diphosphate
- HemN, Coproporphyrinogen III oxidase, SAM-dependent (COG0635; EC 1.3.98.3): LRHM_RS07710 (WP_005684298.1, 381 aa)
  coproporphyrinogen III + 2 S-adenosyl-L-methionine = protoporphyrinogen IX + 2 5'-deoxyadenosine + 2 L-methionine + 2 CO2
- FldA, Protoporphyrinogen IX dehydrogenase (menaquionone) (COG0716; EC 1.3.5.3): LRHM_RS01085 (WP_005685286.1, 155 aa), LRHM_RS05030 (WP_005685786.1, 153 aa)
  protoporphyrinogen IX + 3 a quinone = protoporphyrin IX + 3 a quinol
- HemH, Protoheme ferro-lyase (ferrochelatase) (COG0276; EC 4.99.1.1): LRHM_RS09525 (WP_014569827.1, 323 aa)
Not found in this genome: HemA (COG0373), HemL (COG0001), HemB (COG0113), HemC (COG0181), HemD (COG1587), HemE (COG0407), HemF (COG0408), HemY (COG1232), HemJ (COG1981), CysG2 (COG1648)
